EMBL GEMs Planctopirus limnophila DSM 3776: Polyprenyl Metabolism
Organism: Planctopirus limnophila DSM 3776
3 reactions and 2 genes.
The model file names no subsystems; reactions are grouped by the subsystem or pathway that their identifiers have in BiGG, VMH, KEGG or MetaCyc, so a group may be only a fragment of its pathway.

- Farnesyl diphosphate + 7 Isopentenyl diphosphate -> 7 Diphosphate + All trans Decaprenyl diphosphate in the cytosol. Decaprenyl synthase (EC 2.5.1.91), encoded by WP_013108547.1.
- Isopentenyl diphosphate + All trans Decaprenyl diphosphate -> Diphosphate + Undecaprenyl diphosphate in the cytosol. Undecaprenyl-diphosphate synthase, encoded by WP_013108547.1.
- 2-C-methyl-D-erythritol 2,4-cyclodiphosphate + H+ -> 1-hydroxy-2-methyl-2-(E)-butenyl 4-diphosphate + H2O in the cytosol. 2C-methyl-D-erythritol 2,4 cyclodiphosphate dehydratase, encoded by WP_013108888.1.